Organism: Dyella choica. Proteins placed by automatic annotation (unreviewed entries).

Sub-pathway: GMP from XMP (L-Gln route)
Step 1 of 1: GMP synthase (glutamine-hydrolyzing) (EC 6.3.5.2). Genes: guaA (EKH80_21360, A0A432M0C8)
  XMP + L-glutamine + ATP + H2O = GMP + L-glutamate + AMP + diphosphate + 2 H(+) [RHEA:11680]

Pathway: GMP biosynthesis (purine metabolism) in Dyella choica.
